# EEA1
Organism: Homo sapiens
Evidence: text mining, prediction, high-throughput screens or automatic expansion of pathway diagrams; not curated as such by hand
Identifier: Q15075
Protein name: Early endosome antigen 1

Text-mined or predicted regulation:
1. Transcription factors without a cited paper, each regulates transcription of EEA1: CEBPA, E2F1, E2F4, EGR1, ETS1, FOS, FOXA1, GATA3, HNF4A, MITF, RUNX1, SPI1, TFAP2C, TP53 [PAZAR, DoRothEA confidence D]; CTCF [HOCOMOCO, PAZAR, DoRothEA confidence C]; MEF2A [ARACNe-GTEx, ReMap, DoRothEA confidence C]; MEF2C, ZFX [ReMap, DoRothEA confidence D]; STAT1 [ARACNe-GTEx, PAZAR, DoRothEA confidence D]